Organism: Raphanus sativus
Source: PlantRegMap
Method: promoter motif matches that lie in conserved elements or pass the FunTFBS conservation filter

Targets with a functional binding site (FunTFBS) (57):
Rsa1.0_00328.1_g00012.1, Rsa1.0_05792.1_g00001.1, Rsa1.0_02622.1_g00003.1, Rsa1.0_00697.1_g00005.1, Rsa1.0_00240.1_g00022.1, Rsa1.0_03649.1_g00001.1, Rsa1.0_00030.1_g00047.1, Rsa1.0_06185.1_g00003.1, Rsa1.0_00060.1_g00054.1, Rsa1.0_03839.1_g00003.1, Rsa1.0_00641.1_g00004.1, Rsa1.0_05570.1_g00001.1, Rsa1.0_00670.1_g00009.1, Rsa1.0_02806.1_g00001.1, Rsa1.0_01809.1_g00005.1, Rsa1.0_00697.1_g00006.1, Rsa1.0_00255.1_g00015.1, Rsa1.0_01400.1_g00005.1, Rsa1.0_02654.1_g00003.1, Rsa1.0_02239.1_g00005.1, Rsa1.0_00081.1_g00026.1, Rsa1.0_00026.1_g00032.1, Rsa1.0_00621.1_g00008.1, Rsa1.0_00898.1_g00016.1, Rsa1.0_02840.1_g00002.1,
Rsa1.0_00373.1_g00005.1, Rsa1.0_00619.1_g00003.1, Rsa1.0_01179.1_g00006.1, Rsa1.0_01006.1_g00013.1, Rsa1.0_00503.1_g00012.1, Rsa1.0_04257.1_g00002.1, Rsa1.0_03203.1_g00002.1, Rsa1.0_00585.1_g00012.1, Rsa1.0_04740.1_g00001.1, Rsa1.0_00018.1_g00035.1, Rsa1.0_01618.1_g00006.1, Rsa1.0_00419.1_g00008.1, Rsa1.0_00605.1_g00007.1, Rsa1.0_00509.1_g00002.1, Rsa1.0_00168.1_g00006.1, Rsa1.0_00016.1_g00004.1, Rsa1.0_00585.1_g00009.1, Rsa1.0_01090.1_g00001.1, Rsa1.0_01920.1_g00006.1, Rsa1.0_01703.1_g00002.1, Rsa1.0_00218.1_g00037.1, Rsa1.0_01182.1_g00025.1, Rsa1.0_00306.1_g00024.1, Rsa1.0_02411.1_g00005.1, Rsa1.0_00169.1_g00017.1,
Rsa1.0_02654.1_g00004.1, Rsa1.0_00668.1_g00006.1, Rsa1.0_00807.1_g00012.1, Rsa1.0_00358.1_g00007.1, Rsa1.0_03649.1_g00002.1, Rsa1.0_02573.1_g00009.1, Rsa1.0_00091.1_g00011.1

Targets with a motif in a conserved element (399):
Rsa1.0_00004.1_g00023.1, Rsa1.0_00006.1_g00055.1, Rsa1.0_00008.1_g00077.1, Rsa1.0_00009.1_g00013.1, Rsa1.0_00009.1_g00014.1, Rsa1.0_00011.1_g00029.1, Rsa1.0_00014.1_g00028.1, Rsa1.0_00015.1_g00035.1, Rsa1.0_00016.1_g00126.1, Rsa1.0_00018.1_g00030.1, Rsa1.0_00019.1_g00030.1, Rsa1.0_00019.1_g00059.1, Rsa1.0_00019.1_g00060.1, Rsa1.0_00019.1_g00065.1, Rsa1.0_00022.1_g00006.1, Rsa1.0_00024.1_g00025.1, Rsa1.0_00025.1_g00042.1, Rsa1.0_00029.1_g00035.1, Rsa1.0_00032.1_g00025.1, Rsa1.0_00035.1_g00019.1, Rsa1.0_00036.1_g00031.1, Rsa1.0_00040.1_g00035.1, Rsa1.0_00041.1_g00010.1, Rsa1.0_00042.1_g00002.1, Rsa1.0_00044.1_g00012.1,
Rsa1.0_00046.1_g00004.1, Rsa1.0_00049.1_g00024.1, Rsa1.0_00050.1_g00014.1, Rsa1.0_00052.1_g00023.1, Rsa1.0_00056.1_g00013.1, Rsa1.0_00062.1_g00034.1, Rsa1.0_00064.1_g00003.1, Rsa1.0_00065.1_g00048.1, Rsa1.0_00065.1_g00071.1, Rsa1.0_00067.1_g00046.1, Rsa1.0_00070.1_g00013.1, Rsa1.0_00071.1_g00010.1, Rsa1.0_00071.1_g00034.1, Rsa1.0_00078.1_g00001.1, Rsa1.0_00078.1_g00020.1, Rsa1.0_00078.1_g00022.1, Rsa1.0_00079.1_g00019.1, Rsa1.0_00081.1_g00013.1, Rsa1.0_00086.1_g00008.1, Rsa1.0_00092.1_g00084.1, Rsa1.0_00093.1_g00031.1, Rsa1.0_00093.1_g00032.1, Rsa1.0_00098.1_g00010.1, Rsa1.0_00100.1_g00008.1, Rsa1.0_00107.1_g00011.1,
Rsa1.0_00108.1_g00008.1, Rsa1.0_00110.1_g00001.1, Rsa1.0_00110.1_g00002.1, Rsa1.0_00111.1_g00037.1, Rsa1.0_00114.1_g00021.1, Rsa1.0_00116.1_g00010.1, Rsa1.0_00117.1_g00014.1, Rsa1.0_00117.1_g00015.1, Rsa1.0_00118.1_g00006.1, Rsa1.0_00119.1_g00019.1, Rsa1.0_00119.1_g00022.1, Rsa1.0_00124.1_g00003.1, Rsa1.0_00125.1_g00006.1, Rsa1.0_00126.1_g00006.1, Rsa1.0_00127.1_g00032.1, Rsa1.0_00128.1_g00043.1, Rsa1.0_00137.1_g00011.1, Rsa1.0_00139.1_g00019.1, Rsa1.0_00140.1_g00012.1, Rsa1.0_00141.1_g00018.1, Rsa1.0_00142.1_g00011.1, Rsa1.0_00143.1_g00011.1, Rsa1.0_00144.1_g00008.1, Rsa1.0_00152.1_g00011.1, Rsa1.0_00152.1_g00013.1,
Rsa1.0_00152.1_g00021.1, Rsa1.0_00153.1_g00040.1, Rsa1.0_00154.1_g00009.1, Rsa1.0_00154.1_g00034.1, Rsa1.0_00175.1_g00002.1, Rsa1.0_00179.1_g00028.1, Rsa1.0_00180.1_g00008.1, Rsa1.0_00194.1_g00016.1, Rsa1.0_00197.1_g00002.1, Rsa1.0_00201.1_g00045.1, Rsa1.0_00207.1_g00021.1, Rsa1.0_00210.1_g00007.1, Rsa1.0_00211.1_g00010.1, Rsa1.0_00211.1_g00014.1, Rsa1.0_00211.1_g00035.1, Rsa1.0_00218.1_g00002.1, Rsa1.0_00224.1_g00032.1, Rsa1.0_00226.1_g00015.1, Rsa1.0_00228.1_g00024.1, Rsa1.0_00228.1_g00025.1, Rsa1.0_00240.1_g00012.1, Rsa1.0_00240.1_g00020.1, Rsa1.0_00245.1_g00003.1, Rsa1.0_00252.1_g00001.1, Rsa1.0_00268.1_g00016.1,
Rsa1.0_00269.1_g00009.1, Rsa1.0_00269.1_g00033.1, Rsa1.0_00273.1_g00022.1, Rsa1.0_00277.1_g00019.1, Rsa1.0_00284.1_g00012.1, Rsa1.0_00286.1_g00014.1, Rsa1.0_00286.1_g00015.1, Rsa1.0_00288.1_g00011.1, Rsa1.0_00288.1_g00017.1, Rsa1.0_00289.1_g00004.1, Rsa1.0_00300.1_g00010.1, Rsa1.0_00302.1_g00014.1, Rsa1.0_00303.1_g00013.1, Rsa1.0_00303.1_g00014.1, Rsa1.0_00311.1_g00006.1, Rsa1.0_00321.1_g00018.1, Rsa1.0_00321.1_g00019.1, Rsa1.0_00326.1_g00011.1, Rsa1.0_00329.1_g00041.1, Rsa1.0_00329.1_g00042.1, Rsa1.0_00330.1_g00006.1, Rsa1.0_00333.1_g00018.1, Rsa1.0_00336.1_g00018.1, Rsa1.0_00338.1_g00009.1, Rsa1.0_00339.1_g00034.1,
Rsa1.0_00341.1_g00037.1, Rsa1.0_00347.1_g00015.1, Rsa1.0_00364.1_g00002.1, Rsa1.0_00364.1_g00003.1, Rsa1.0_00401.1_g00014.1, Rsa1.0_00403.1_g00008.1, Rsa1.0_00404.1_g00003.1, Rsa1.0_00414.1_g00007.1, Rsa1.0_00416.1_g00004.1, Rsa1.0_00427.1_g00003.1, Rsa1.0_00427.1_g00004.1, Rsa1.0_00433.1_g00014.1, Rsa1.0_00438.1_g00005.1, Rsa1.0_00439.1_g00016.1, Rsa1.0_00451.1_g00026.1, Rsa1.0_00451.1_g00045.1, Rsa1.0_00457.1_g00032.1, Rsa1.0_00480.1_g00018.1, Rsa1.0_00489.1_g00005.1, Rsa1.0_00489.1_g00006.1, Rsa1.0_00490.1_g00003.1, Rsa1.0_00493.1_g00009.1, Rsa1.0_00500.1_g00016.1, Rsa1.0_00500.1_g00018.1, Rsa1.0_00513.1_g00011.1,
Rsa1.0_00529.1_g00005.1, Rsa1.0_00549.1_g00006.1, Rsa1.0_00549.1_g00009.1, Rsa1.0_00550.1_g00013.1, Rsa1.0_00566.1_g00003.1, Rsa1.0_00571.1_g00029.1, Rsa1.0_00582.1_g00015.1, Rsa1.0_00584.1_g00002.1, Rsa1.0_00585.1_g00004.1, Rsa1.0_00586.1_g00001.1, Rsa1.0_00600.1_g00008.1, Rsa1.0_00601.1_g00011.1, Rsa1.0_00616.1_g00010.1, Rsa1.0_00616.1_g00011.1, Rsa1.0_00618.1_g00006.1, Rsa1.0_00643.1_g00004.1, Rsa1.0_00655.1_g00019.1, Rsa1.0_00671.1_g00014.1, Rsa1.0_00677.1_g00016.1, Rsa1.0_00679.1_g00004.1, Rsa1.0_00679.1_g00006.1, Rsa1.0_00703.1_g00008.1, Rsa1.0_00703.1_g00009.1, Rsa1.0_00707.1_g00011.1, Rsa1.0_00712.1_g00004.1,
Rsa1.0_00712.1_g00007.1, Rsa1.0_00715.1_g00006.1, Rsa1.0_00716.1_g00010.1, Rsa1.0_00718.1_g00006.1, Rsa1.0_00743.1_g00003.1, Rsa1.0_00752.1_g00011.1, Rsa1.0_00758.1_g00007.1, Rsa1.0_00771.1_g00007.1, Rsa1.0_00772.1_g00002.1, Rsa1.0_00773.1_g00018.1, Rsa1.0_00773.1_g00019.1, Rsa1.0_00775.1_g00016.1, Rsa1.0_00787.1_g00010.1, Rsa1.0_00788.1_g00004.1, Rsa1.0_00800.1_g00003.1, Rsa1.0_00804.1_g00009.1, Rsa1.0_00804.1_g00010.1, Rsa1.0_00806.1_g00004.1, Rsa1.0_00821.1_g00002.1, Rsa1.0_00821.1_g00003.1, Rsa1.0_00825.1_g00017.1, Rsa1.0_00833.1_g00007.1, Rsa1.0_00838.1_g00018.1, Rsa1.0_00844.1_g00001.1, Rsa1.0_00866.1_g00005.1,
Rsa1.0_00876.1_g00008.1, Rsa1.0_00888.1_g00013.1, Rsa1.0_00890.1_g00033.1, Rsa1.0_00892.1_g00006.1, Rsa1.0_00893.1_g00004.1, Rsa1.0_00896.1_g00002.1, Rsa1.0_00904.1_g00009.1, Rsa1.0_00913.1_g00006.1, Rsa1.0_00938.1_g00007.1, Rsa1.0_00941.1_g00006.1, Rsa1.0_00951.1_g00011.1, Rsa1.0_00975.1_g00007.1, Rsa1.0_00977.1_g00014.1, Rsa1.0_00991.1_g00002.1, Rsa1.0_00991.1_g00022.1, Rsa1.0_00991.1_g00023.1, Rsa1.0_00997.1_g00011.1, Rsa1.0_01024.1_g00004.1, Rsa1.0_01046.1_g00004.1, Rsa1.0_01046.1_g00005.1, Rsa1.0_01052.1_g00005.1, Rsa1.0_01053.1_g00002.1, Rsa1.0_01065.1_g00006.1, Rsa1.0_01077.1_g00019.1, Rsa1.0_01089.1_g00006.1,
Rsa1.0_01105.1_g00003.1, Rsa1.0_01112.1_g00010.1, Rsa1.0_01113.1_g00001.1, Rsa1.0_01134.1_g00002.1, Rsa1.0_01156.1_g00001.1, Rsa1.0_01156.1_g00002.1, Rsa1.0_01157.1_g00008.1, Rsa1.0_01174.1_g00003.1, Rsa1.0_01200.1_g00011.1, Rsa1.0_01218.1_g00002.1, Rsa1.0_01221.1_g00002.1, Rsa1.0_01247.1_g00011.1, Rsa1.0_01276.1_g00005.1, Rsa1.0_01294.1_g00004.1, Rsa1.0_01328.1_g00006.1, Rsa1.0_01359.1_g00002.1, Rsa1.0_01371.1_g00006.1, Rsa1.0_01387.1_g00009.1, Rsa1.0_01387.1_g00010.1, Rsa1.0_01389.1_g00002.1, Rsa1.0_01424.1_g00001.1, Rsa1.0_01453.1_g00006.1, Rsa1.0_01457.1_g00002.1, Rsa1.0_01461.1_g00009.1, Rsa1.0_01501.1_g00007.1,
Rsa1.0_01546.1_g00007.1, Rsa1.0_01559.1_g00002.1, Rsa1.0_01561.1_g00004.1, Rsa1.0_01586.1_g00009.1, Rsa1.0_01588.1_g00009.1, Rsa1.0_01600.1_g00011.1, Rsa1.0_01602.1_g00012.1, Rsa1.0_01616.1_g00005.1, Rsa1.0_01653.1_g00002.1, Rsa1.0_01654.1_g00002.1, Rsa1.0_01662.1_g00008.1, Rsa1.0_01668.1_g00004.1, Rsa1.0_01689.1_g00002.1, Rsa1.0_01701.1_g00006.1, Rsa1.0_01717.1_g00003.1, Rsa1.0_01721.1_g00001.1, Rsa1.0_01761.1_g00004.1, Rsa1.0_01768.1_g00009.1, Rsa1.0_01769.1_g00008.1, Rsa1.0_01788.1_g00005.1, Rsa1.0_01789.1_g00001.1, Rsa1.0_01789.1_g00004.1, Rsa1.0_01798.1_g00005.1, Rsa1.0_01837.1_g00003.1, Rsa1.0_01854.1_g00003.1,
Rsa1.0_01857.1_g00004.1, Rsa1.0_01884.1_g00008.1, Rsa1.0_01903.1_g00004.1, Rsa1.0_01904.1_g00004.1, Rsa1.0_01920.1_g00001.1, Rsa1.0_01996.1_g00008.1, Rsa1.0_02050.1_g00001.1, Rsa1.0_02050.1_g00002.1, Rsa1.0_02052.1_g00001.1, Rsa1.0_02070.1_g00008.1, Rsa1.0_02116.1_g00003.1, Rsa1.0_02139.1_g00005.1, Rsa1.0_02181.1_g00001.1, Rsa1.0_02221.1_g00007.1, Rsa1.0_02282.1_g00002.1, Rsa1.0_02289.1_g00002.1, Rsa1.0_02299.1_g00006.1, Rsa1.0_02303.1_g00005.1, Rsa1.0_02314.1_g00006.1, Rsa1.0_02327.1_g00004.1, Rsa1.0_02345.1_g00006.1, Rsa1.0_02359.1_g00005.1, Rsa1.0_02377.1_g00007.1, Rsa1.0_02406.1_g00004.1, Rsa1.0_02438.1_g00007.1,
Rsa1.0_02529.1_g00001.1, Rsa1.0_02592.1_g00001.1, Rsa1.0_02711.1_g00002.1, Rsa1.0_02737.1_g00003.1, Rsa1.0_02782.1_g00004.1, Rsa1.0_02808.1_g00003.1, Rsa1.0_02823.1_g00001.1, Rsa1.0_02854.1_g00003.1, Rsa1.0_02854.1_g00004.1, Rsa1.0_02872.1_g00001.1, Rsa1.0_02876.1_g00008.1, Rsa1.0_02881.1_g00003.1, Rsa1.0_02905.1_g00005.1, Rsa1.0_02942.1_g00002.1, Rsa1.0_02947.1_g00002.1, Rsa1.0_02967.1_g00003.1, Rsa1.0_02984.1_g00003.1, Rsa1.0_02996.1_g00002.1, Rsa1.0_03057.1_g00002.1, Rsa1.0_03074.1_g00003.1, Rsa1.0_03128.1_g00001.1, Rsa1.0_03132.1_g00002.1, Rsa1.0_03134.1_g00007.1, Rsa1.0_03141.1_g00006.1, Rsa1.0_03160.1_g00002.1,
Rsa1.0_03166.1_g00005.1, Rsa1.0_03170.1_g00003.1, Rsa1.0_03244.1_g00004.1, Rsa1.0_03271.1_g00002.1, Rsa1.0_03294.1_g00006.1, Rsa1.0_03300.1_g00005.1, Rsa1.0_03304.1_g00002.1, Rsa1.0_03321.1_g00002.1, Rsa1.0_03330.1_g00004.1, Rsa1.0_03381.1_g00004.1, Rsa1.0_03420.1_g00004.1, Rsa1.0_03474.1_g00005.1, Rsa1.0_03477.1_g00002.1, Rsa1.0_03478.1_g00003.1, Rsa1.0_03517.1_g00004.1, Rsa1.0_03523.1_g00002.1, Rsa1.0_03552.1_g00001.1, Rsa1.0_03560.1_g00004.1, Rsa1.0_03581.1_g00004.1, Rsa1.0_03590.1_g00005.1, Rsa1.0_03613.1_g00003.1, Rsa1.0_03618.1_g00003.1, Rsa1.0_03618.1_g00004.1, Rsa1.0_03622.1_g00002.1, Rsa1.0_03743.1_g00001.1,
Rsa1.0_03774.1_g00004.1, Rsa1.0_03774.1_g00005.1, Rsa1.0_03821.1_g00002.1, Rsa1.0_03828.1_g00001.1, Rsa1.0_03847.1_g00001.1, Rsa1.0_03944.1_g00003.1, Rsa1.0_03964.1_g00001.1, Rsa1.0_03971.1_g00005.1, Rsa1.0_03971.1_g00006.1, Rsa1.0_04026.1_g00005.1, Rsa1.0_04215.1_g00001.1, Rsa1.0_04237.1_g00002.1, Rsa1.0_04282.1_g00002.1, Rsa1.0_04313.1_g00003.1, Rsa1.0_04325.1_g00005.1, Rsa1.0_04325.1_g00006.1, Rsa1.0_04386.1_g00002.1, Rsa1.0_04393.1_g00002.1, Rsa1.0_04469.1_g00001.1, Rsa1.0_04695.1_g00002.1, Rsa1.0_04876.1_g00002.1, Rsa1.0_04927.1_g00002.1, Rsa1.0_04927.1_g00003.1, Rsa1.0_05070.1_g00001.1, Rsa1.0_05123.1_g00002.1,
Rsa1.0_05144.1_g00001.1, Rsa1.0_05282.1_g00002.1, Rsa1.0_05282.1_g00003.1, Rsa1.0_05336.1_g00004.1, Rsa1.0_05360.1_g00001.1, Rsa1.0_05436.1_g00001.1, Rsa1.0_05545.1_g00002.1, Rsa1.0_05545.1_g00004.1, Rsa1.0_05605.1_g00004.1, Rsa1.0_05616.1_g00001.1, Rsa1.0_05620.1_g00002.1, Rsa1.0_05628.1_g00002.1, Rsa1.0_05687.1_g00003.1, Rsa1.0_05823.1_g00001.1, Rsa1.0_05871.1_g00001.1, Rsa1.0_05900.1_g00002.1, Rsa1.0_05956.1_g00001.1, Rsa1.0_06037.1_g00001.1, Rsa1.0_06210.1_g00001.1, Rsa1.0_06303.1_g00002.1, Rsa1.0_06690.1_g00001.1, Rsa1.0_06784.1_g00002.1, Rsa1.0_06784.1_g00003.1, Rsa1.0_07021.1_g00002.1

Regulon: Rsa1.0_03826.1_g00003.1 targets
